Organism: Brassica napus
Source: MapMan bin assignment (PLAZA 5.0)

Genes assigned to this bin (9):
A01p16890, A02p11790, A03p56180, A08p21070, C01p21170, C02p19620, C07p54480, C08p09570, C09p41860

MapMan bin: Protein biosynthesis > ribosome biogenesis > rRNA biosynthesis > post-transcriptional rRNA modification > methylation > C/D small nucleolar ribonucleoprotein (snoRNP) rRNA methylation complex > methyltransferase component Nop1/fibrillarin
Identifier: 17.1.1.2.1.5.1
Parent bin: Protein biosynthesis > ribosome biogenesis > rRNA biosynthesis > post-transcriptional rRNA modification > methylation > C/D small nucleolar ribonucleoprotein (snoRNP) rRNA methylation complex
